Glyoxylate cycle in Moelleriella libera RCEF 2490

Class: Carbohydrate metabolism. Proteins placed by automatic annotation (unreviewed entries).

Sub-pathway: (S)-malate from isocitrate
Step 2 of 2: malate synthase (EC 2.3.3.9). Genes: AAL_05653 (A0A167ZZ44)
  glyoxylate + acetyl-CoA + H2O = (S)-malate + CoA + H(+) [RHEA:18181]
